Phenylalanine metabolism in Saccharomyces cerevisiae S288C
Subsystem of mitoYeastGEM (mitoYeast-GEM), a genome-scale metabolic model of Saccharomyces cerevisiae S288C. It holds 19 reactions and 13 genes.

1. aldehyde dehydrogenase (3-aminopropanal, NAD) (r_0172), EC 1.2.1.3
   3-aminopropanal + H2O + NAD → beta-alanine + 2 H+ + NADH  (cytoplasm)
   Genes: HFD1 [YMR110C] or ALD3 [YMR169C] or ALD2 [YMR170C]

2. acetaldehyde dehydrogenase (r_2116), EC 1.2.1.3
   acetaldehyde + H2O + NAD → acetate + H+ + NADH  (cytoplasm)
   Genes: HFD1 [YMR110C] or ALD2 [YMR170C] or ALD5 [YER073W] or ALD4 [YOR374W]

3. 2-aminoadipate transaminase (r_0018), EC 2.6.1.39, 2.6.1.57, 2.6.1.7
   2-oxoadipic acid + L-glutamate ⇌ 2-oxoglutarate + L-2-aminoadipate  (cytoplasm)
   Genes: YER152C or ARO8 [YGL202W] or BNA3 [YJL060W]

4. aspartate transaminase (r_0216), EC 2.6.1.1
   2-oxoglutarate + L-aspartate ⇌ L-glutamate + oxaloacetate  (cytoplasm)
   Genes: AAT2 [YLR027C]

5. histidinol-phosphate transaminase (r_0538), EC 2.6.1.9
   3-(imidazol-4-yl)-2-oxopropyl dihydrogen phosphate + L-glutamate → 2-oxoglutarate + L-histidinol phosphate  (cytoplasm)
   Genes: HIS5 [YIL116W]

6. L-erythro-4-hydroxyglutamate:2-oxoglutarate aminotransferase (r_0681), EC 2.6.1.1
   2-oxoglutarate + erythro-4-hydroxy-L-glutamic acid → 4-hydroxy-2-oxoglutarate + L-glutamate  (cytoplasm)
   Genes: AAT2 [YLR027C]

7. phenylalanine transaminase (r_0851), EC 2.6.1.39, 2.6.1.57
   2-oxoglutarate + L-phenylalanine ⇌ keto-phenylpyruvate + L-glutamate  (cytoplasm)
   Genes: ARO8 [YGL202W]

8. phenylpyruvate decarboxylase (r_0854), EC 4.1.1.43
   H+ + keto-phenylpyruvate → CO2 + phenylacetaldehyde  (cytoplasm)
   Genes: ARO10 [YDR380W]

9. aldehyde dehydrogenase (phenylacetaldehyde, NAD) (r_0185), EC 1.2.1.3
   H2O + NAD + phenylacetaldehyde → 2 H+ + NADH + phenylacetic acid  (cytoplasm)
   Genes: ALD3 [YMR169C] or ALD2 [YMR170C]

10. phenylalanine transaminase (r_2117), EC 2.6.1.57, 2.6.1.7
   L-phenylalanine + pyruvate ⇌ keto-phenylpyruvate + L-alanine  (cytoplasm)
   Genes: ARO9 [YHR137W]

11. tryptophan transaminase (r_2118), EC 2.6.1.57, 2.6.1.7
   keto-phenylpyruvate + L-tryptophan → indole-3-pyruvate + L-phenylalanine  (cytoplasm)
   Genes: ARO9 [YHR137W]

12. tyrosine transaminase (r_2119), EC 2.6.1.57, 2.6.1.7
   3-(4-hydroxyphenyl)pyruvate + L-alanine ⇌ L-tyrosine + pyruvate  (cytoplasm)
   Genes: ARO9 [YHR137W]

13. tyrosine transaminase (r_1063), EC 2.6.1.39, 2.6.1.57
   3-(4-hydroxyphenyl)pyruvate + L-glutamate ⇌ 2-oxoglutarate + L-tyrosine  (cytoplasm)
   Genes: ARO8 [YGL202W]

14. tryptophan transaminase (r_1056), EC 2.6.1.39, 2.6.1.57
   2-oxoglutarate + L-tryptophan → indole-3-pyruvate + L-glutamate  (cytoplasm)
   Genes: ARO8 [YGL202W]

15. aspartate transaminase (r_0217), EC 2.6.1.1
   L-glutamate + oxaloacetate → 2-oxoglutarate + L-aspartate  (mitochondrion)
   Genes: AAT1 [YKL106W]

16. L-erythro-4-hydroxyglutamate:2-oxoglutarate aminotransferase (r_0682), EC 2.6.1.1
   2-oxoglutarate + erythro-4-hydroxy-L-glutamic acid → 4-hydroxy-2-oxoglutarate + L-glutamate  (mitochondrion)
   Genes: AAT1 [YKL106W]

17. aspartate transaminase (r_0218), EC 2.6.1.1
   2-oxoglutarate + L-aspartate ⇌ L-glutamate + oxaloacetate  (peroxisome)
   Genes: AAT2 [YLR027C]

18. tyrosine transaminase (r_1065), EC 2.6.1.1
   3-(4-hydroxyphenyl)pyruvate + L-glutamate → 2-oxoglutarate + L-tyrosine  (peroxisome)
   Genes: AAT2 [YLR027C]

19. L-erythro-4-hydroxyglutamate:2-oxoglutarate aminotransferase (r_0683), EC 2.6.1.1
   2-oxoglutarate + erythro-4-hydroxy-L-glutamic acid → 4-hydroxy-2-oxoglutarate + L-glutamate  (peroxisome)
   Genes: AAT2 [YLR027C]

Genes: YER152C, ARO8, BNA3, HFD1, ALD3, ALD2, AAT2, AAT1, HIS5, ARO10, ALD5, ALD4, ARO9